Valine, leucine and isoleucine degradation in Corynebacterium haematomassiliense
Subsystem of 2754726.3 (emmamglass/ProbioticsAndWomensHealth), a genome-scale metabolic model of Corynebacterium haematomassiliense. It holds 11 reactions and 14 genes.
The model file names no subsystems; reactions are grouped by the subsystem or pathway that their identifiers have in BiGG, VMH, KEGG or MetaCyc, so a group may be only a fragment of its pathway.
Identifiers like cuv:CUREI_02305 are KEGG genes, often of other species, which seem to stand in for this genome's matching genes.

1. Propionyl-Coa Carboxylase, EC 6.4.1.3
   H2CO3 + ATP + Propionyl-CoA -> D-methylmalonyl-CoA + ADP + Phosphate + H+  (cytosol)
   Genes: cuv:CUREI_02305 or cii:CIMIT_02660 or cuv:CUREI_03890 or cuv:CUREI_02245 or csan:E3227_01780 or cpeg:CPELA_00985

2. 3-Hydroxy-2-methylpropanoate:NAD+ oxidoreductase, EC 1.1.1.31, 1.1.1.35
   (2R)-3-hydroxy-2-methylpropanoate + NAD <-> (2S)-2-methyl-3-oxopropanoate + NADH + H+  (cytosol)
   Genes: cuv:CUREI_01135 or csan:E3227_04420 or blut:EW640_11700

3. (S)-3-Hydroxyisobutyryl-CoA hydro-lyase, EC 4.2.1.17
   Methacrylyl-CoA + H2O <-> (S)-3-Hydroxyisobutyryl-CoA  (cytosol)
   Genes: cuv:CUREI_03920 or dex:HWD60_13890

4. Enoyl-Coa Hydratase, 3-Hydroxyisovaleryl-Coa Forming, EC 4.2.1.17
   Dimethylacryloyl-CoA + H2O <-> 3-Hydroxyisovaleryl-CoA  (cytosol)
   Genes: cuv:CUREI_03920 or dex:HWD60_13890

5. Unsaturated Acyl-Coa Hydratase, EC 4.2.1.17
   2-methyl-3-hydroxy-butyryl-CoA <-> Tiglyl-CoA + H2O  (cytosol)
   Genes: cuv:CUREI_03920 or dex:HWD60_13890

6. L-3-Amino-isobutanoate:2-oxoglutarate aminotransferase, EC 2.6.1.22
   L-3-Amino-isobutyrate + 2-Oxoglutarate <-> L-Glutamate + 3-Oxo-2-methylpropanoate  (cytosol)
   Genes: csta:CSTAT_03615

7. Valine Transaminase, EC 2.6.1.42, 2.6.1.6
   2-Oxoglutarate + L-Valine <-> L-Glutamate + 3-Methyl-2-oxobutanoate  (cytosol)
   Genes: cuv:CUREI_08090

8. Isoleucine Transaminase, EC 2.6.1.42
   L-Isoleucine + 2-Oxoglutarate <-> L-Glutamate + 3MOP  (cytosol)
   Genes: cuv:CUREI_08090

9. BRANCHED-CHAINAMINOTRANSFERLEU-RXN, EC 2.6.1.42, 2.6.1.6, 2.6.1.67
   L-Leucine + 2-Oxoglutarate <-> 4MOP + L-Glutamate  (cytosol)
   Genes: cuv:CUREI_08090

10. (S)-Methylmalonate semialdehyde:NAD+ oxidoreductase, EC 1.2.1.3
   3-Oxo-2-methylpropanoate + H2O + NAD <-> Methylmalonate + NADH + 2 H+  (cytosol)
   Genes: sld:T261_0279

11. (2S,3S)-3-hydroxy-2-methylbutanoyl-CoA:NAD+ oxidoreductase, EC 1.1.1.178, 1.1.1.35
   NAD + 2-methyl-3-hydroxy-butyryl-CoA <-> 2-Methylacetoacetyl-CoA + NADH + H+  (cytosol)
   Genes: csan:E3227_04420

Genes: cuv:CUREI_02305, cii:CIMIT_02660, cuv:CUREI_03890, cuv:CUREI_02245, csan:E3227_01780, cpeg:CPELA_00985, sld:T261_0279, cuv:CUREI_01135, csan:E3227_04420, blut:EW640_11700, cuv:CUREI_03920, dex:HWD60_13890, csta:CSTAT_03615, cuv:CUREI_08090